One subsystem of Gut microbiome atlas model msp_0796, a genome-scale metabolic model of unclassified Clostridiales 4 (metagenomic species pangenome msp_0796): 9 reactions.
The model file names no subsystems; reactions are grouped by the subsystem or pathway that their identifiers have in BiGG, VMH, KEGG or MetaCyc, so a group may be only a fragment of its pathway.

reaction | equation | compartment | EC | gene rule | PMID
5,10-methylenetetrahydrofolate:NADP+ oxidoreductase | NADP + 5-10-Methylenetetrahydrofolate <-> NADPH + 5-10-Methenyltetrahydrofolate | cytosol | 1.5.1.5 | - | -
5,10-Methenyltetrahydrofolate 5-hydrolase(decyclizing) | H2O + 5-10-Methenyltetrahydrofolate <-> H+ + 10-Formyltetrahydrofolate | cytosol | 3.5.4.9, 6.3.4.3 | - | -
10-Formyltetrahydrofolate:L-methionyl-tRNA N-formyltransferase | 10-Formyltetrahydrofolate + L-Methionyl-tRNA -> H+ + Tetrahydrofolate + N-Formylmethionyl-tRNA | cytosol | 2.1.2.9 | - | -
Formate:tetrahydrofolate ligase (ADP-forming) | ATP + Formate + Tetrahydrofolate -> ADP + Phosphate + 10-Formyltetrahydrofolate | cytosol | 3.5.4.9, 6.3.4.3 | - | -
5,6,7,8-Tetrahydrofolate:NAD+ oxidoreductase | 2 NAD + Tetrahydrofolate <-> 2 NADH + 2 H+ + Folate | cytosol | 1.5.1.3 | - | -
rxn03005 | H2O + 5-10-Methenyltetrahydrofolate + GAR -> 2 H+ + Tetrahydrofolate + N-Formyl-GAR | cytosol | 2.1.2.2 | - | -
5-methyltetrahydrofolate:NADP+ oxidoreductase | NADPH + H+ + 5-10-Methylenetetrahydrofolate -> NADP + 5-Methyltetrahydrofolate | cytosol | 1.5.1.20, 1.7.99.5 | - | -
5-Formyltetrahydrofolate cyclo-ligase (ADP-forming) | ATP + 5-Formyltetrahydrofolate -> ADP + Phosphate + 5-10-Methenyltetrahydrofolate | cytosol | 6.3.3.2 | - | -
5-methyltetrahydrofolate:NAD+ oxidoreductase | NADH + H+ + 5-10-Methylenetetrahydrofolate -> NAD + 5-Methyltetrahydrofolate | cytosol | 1.5.1.20 | - | -

Subsystem: One carbon pool by folate